Pathway: Toluene degradation - Marinomonas sp. MWYL1
KEGG pathway mmw00623
Organism: Marinomonas sp. MWYL1 (Prokaryotes > Bacteria > other Gammaproteobacteria > Marinomonas)
Derived from the reference map by orthology, which does not show that the pathway is active here.
Class: Metabolism > Xenobiotics biodegradation and metabolism

## Reactions
- Benzaldehyde => Benzoate. Benzaldehyde + NAD+ + H2O <=> Benzoate + NADH + H+ (R01419, EC 1.2.1.28). Catalysed by benzaldehyde dehydrogenase (NAD): Mmwyl1_0506.
- 3-Cresol => 2,3-Dihydroxytoluene. 3-Cresol + Oxygen + NADPH + H+ <=> 2,3-Dihydroxytoluene + NADP+ + H2O (R03566, EC 1.14.13.7). Catalysed by phenol 2-monooxygenase (NADPH): Mmwyl1_3129.
- 3-Hydroxybenzaldehyde => 3-Hydroxybenzoate. 3-Hydroxybenzaldehyde + NAD+ + H2O <=> 3-Hydroxybenzoate + NADH + H+ (R07667, EC 1.2.1.28). Catalysed by benzaldehyde dehydrogenase (NAD): Mmwyl1_0506.
- 4-Hydroxybenzaldehyde => 4-Hydroxybenzoate. 4-Hydroxybenzaldehyde + NAD+ + H2O <=> 4-Hydroxybenzoate + NADH + H+ (R01293, EC 1.2.1.28). Catalysed by benzaldehyde dehydrogenase (NAD): Mmwyl1_0506.
- 4-Methylcatechol => 3-Methyl-cis,cis-hexadienedioate. 4-Methylcatechol + Oxygen <=> 3-Methyl-cis,cis-hexadienedioate (R05299, EC 1.13.11.1). Catalysed by catechol 1,2-dioxygenase: Mmwyl1_3040.
- 3-Methyl-cis,cis-hexadienedioate => 4-Methylmuconolactone. 4-Methylmuconolactone <=> 3-Methyl-cis,cis-hexadienedioate (R05300, EC 5.5.1.1). Catalysed by muconate cycloisomerase: Mmwyl1_3042.
- 3-Methyl-cis,cis-hexadienedioate <=> 3-Methylmuconolactone (R09229, EC 5.5.1.1). Catalysed by muconate cycloisomerase: Mmwyl1_3042.
- 3-Chloro-2-methyldienelactone => 3-Chloro-2-methylmaleylacetate. 3-Chloro-2-methyldienelactone + H2O <=> 3-Chloro-2-methylmaleylacetate (R09220, EC 3.1.1.45). Catalysed by carboxymethylenebutenolidase: Mmwyl1_2467.
- 2-Chloro-5-methyl-cis-dienelactone => 2-Chloro-5-methylmaleylacetate. 2-Chloro-5-methyl-cis-dienelactone + H2O <=> 2-Chloro-5-methylmaleylacetate (R09222, EC 3.1.1.45). Catalysed by carboxymethylenebutenolidase: Mmwyl1_2467.
- 2-Chloro-5-methylmaleylacetate => 5-Methylmaleylacetate. 2-Chloro-5-methylmaleylacetate + NADH + H+ <=> 5-Methylmaleylacetate + NAD+ + Hydrochloric acid (R09223, EC 1.3.1.32). Catalysed by maleylacetate reductase: Mmwyl1_1418.
- 5-Methylmaleylacetate => 2-Methyl-3-oxoadipate. 5-Methylmaleylacetate + NADH + H+ <=> 2-Methyl-3-oxoadipate + NAD+ (R09224, EC 1.3.1.32). Catalysed by maleylacetate reductase: Mmwyl1_1418.
